CTP biosynthesis via salvage pathway in Aliivibrio wodanis

Class: Pyrimidine metabolism. Proteins placed by automatic annotation (unreviewed entries).

Sub-pathway: CTP from cytidine
Step 1 of 3: uridine/cytidine kinase (EC 2.7.1.48). Genes: udk (AWOD_I_1876, A0A090IM54)
  cytidine + ATP = CMP + ADP + H(+) [RHEA:24674]
  uridine + ATP = UMP + ADP + H(+) [RHEA:16825]
